Glycerophospholipid metabolism - Microbacterium terricola
KEGG pathway mtec00564
Organism: Microbacterium terricola (Prokaryotes > Bacteria > Actinomycetota > Microbacterium)
Genes are placed on KEGG's reference pathway by orthology. The organism may not use every step.
Only part of this genome's gene assignments is listed here.
Class: Metabolism > Lipid metabolism

## Reactions
  Phosphatidate => CDP-diacylglycerol. CTP + Phosphatidate <=> Diphosphate + CDP-diacylglycerol (R01799, EC 2.7.7.41). Catalysed by phosphatidate cytidylyltransferase: OAU46_07135.
  1,2-Diacyl-sn-glycerol => Phosphatidate. ATP + 1,2-Diacyl-sn-glycerol <=> ADP + Phosphatidate (R02240, EC 2.7.1.107). Catalysed by diacylglycerol kinase (ATP): OAU46_10820.
  sn-Glycero-3-phosphocholine => sn-Glycerol 3-phosphate + Choline. sn-Glycero-3-phosphocholine + H2O <=> Choline + sn-Glycerol 3-phosphate (R01030, EC 3.1.4.46). Catalysed by glycerophosphoryl diester phosphodiesterase: OAU46_08650, OAU46_12130.
  sn-Glycerol 3-phosphate <=> Glycerone phosphate. sn-Glycerol 3-phosphate + NAD+ <=> Glycerone phosphate + NADH + H+ (R00842, EC 1.1.1.94). Catalysed by glycerol-3-phosphate dehydrogenase (NAD(P)+): OAU46_06830.
  1-Acyl-sn-glycerol 3-phosphate => Phosphatidate. Phosphatidate + CoA <=> 1-Acyl-sn-glycerol 3-phosphate + Acyl-CoA (R02241, EC 2.3.1.51). Catalysed by 1-acyl-sn-glycerol-3-phosphate acyltransferase: OAU46_09390, OAU46_10405.
  sn-Glycerol 3-phosphate <=> Glycerone phosphate. sn-Glycerol 3-phosphate + NADP+ <=> Glycerone phosphate + NADPH + H+ (R00844, EC 1.1.1.94). Catalysed by glycerol-3-phosphate dehydrogenase (NAD(P)+): OAU46_06830.
  sn-Glycerol 3-phosphate <=> Glycerone phosphate. sn-Glycerol 3-phosphate + FAD <=> Glycerone phosphate + FADH2 (R00848, EC 1.1.5.3). Catalysed by glycerol-3-phosphate dehydrogenase: OAU46_10410.
  sn-Glycerol 3-phosphate => CDP-glycerol. CTP + sn-Glycerol 3-phosphate <=> Diphosphate + CDP-glycerol (R00856, EC 2.7.7.39). Catalysed by glycerol-3-phosphate cytidylyltransferase: OAU46_13745.
  sn-Glycero-3-phosphoethanolamine => Ethanolamine + sn-Glycerol 3-phosphate. sn-Glycero-3-phosphoethanolamine + H2O <=> Ethanolamine + sn-Glycerol 3-phosphate (R01470, EC 3.1.4.46). Catalysed by glycerophosphoryl diester phosphodiesterase: OAU46_08650, OAU46_12130.
  CDP-diacylglycerol => Phosphatidylglycerophosphate. CDP-diacylglycerol + sn-Glycerol 3-phosphate <=> CMP + Phosphatidylglycerophosphate (R01801, EC 2.7.8.5). Catalysed by CDP-diacylglycerol---glycerol-3-phosphate 3-phosphatidyltransferase: pgsA (OAU46_10015).
  Phosphatidylglycerol => Cardiolipin. 2 Phosphatidylglycerol <=> Cardiolipin + Glycerol (R07390, EC 2.7.8.-). Catalysed by cardiolipin synthase A/B: cls (OAU46_13150), cls (OAU46_13505).
